4 hydroxyphenylacetate catabolism in Vibrio natriegens NBRC 15636 = ATCC 14048 = DSM 759
Subsystem of modelBC (27410/27410-2020-group-project-group-7_vibrio-natriegens), a genome-scale metabolic model of Vibrio natriegens NBRC 15636 = ATCC 14048 = DSM 759. It holds 4 reactions and 2 genes.
The model file names no subsystems; reactions are grouped by the subsystem or pathway that their identifiers have in BiGG, VMH, KEGG or MetaCyc, so a group may be only a fragment of its pathway.

- Flavin adenine dinucleotide reduced + O2 + 4-Hydroxyphenylacetate -> Flavin adenine dinucleotide oxidized + H2O + 3-4-Dihydroxyphenylacetate in the cytosol. 4 hydroxyphenylacetate 3 monooxygenase FADH2 (EC 1.14.14.9), encoded by WP_020335114.1.
- O2 + 3-4-Dihydroxyphenylacetate -> H+ + 2-Hydroxy-5-carboxymethylmuconate-Semialdehyde in the cytosol. 3 4 dihydroxyphenylacetate 2 3 dioxygenase (EC 1.13.11.15), no gene assigned.
- H+ + Nicotinamide adenine dinucleotide - reduced + O2 + 4-Hydroxyphenylacetate -> H2O + Nicotinamide adenine dinucleotide + 3-4-Dihydroxyphenylacetate in the cytosol. 4 hydroxyphenylacetate 3 monooxygenase nadh (EC 1.14.14.9), encoded by WP_020335114.1.
- H+ + 5-Carboxy-2-oxohept-3-enedioate -> CO2 + 2-Hydroxyhepta-2-4-dienedioate in the cytosol. 5 carboxy 2 oxohept 3 enedioate decarboxylation, encoded by WP_020335309.1.